DTDP-L-rhamnose biosynthesis in Streptosporangium canum

Class: Carbohydrate biosynthesis. Proteins placed by automatic annotation (unreviewed entries).

Member: dTDP-4-dehydrorhamnose 3,5-epimerase (EC 5.1.3.13). Genes: SAMN05216275_11449 (A0A1I3VEG0)
  dTDP-4-dehydro-6-deoxy-alpha-D-glucose = dTDP-4-dehydro-beta-L-rhamnose [RHEA:16969]
Other members. Genes: SAMN05216275_11450 (A0A1I3VGQ9)
